Starch and sucrose metabolism - Streptomyces explomaris
KEGG pathway sexp00500
Organism: Streptomyces explomaris (Prokaryotes > Bacteria > Actinomycetota > Streptomyces)
The steps and any description are KEGG's general ones. This genome's genes are matched to them by orthology.
Only part of this genome's gene assignments is listed here.
Class: Metabolism > Carbohydrate metabolism

Trehalose biosynthesis, D-glucose-1P => trehalose (module M00565, partly present)
1) D-Glucose 1-phosphate => ADP-glucose. Reaction R00948.
2) ADP-glucose => Amylose. Reaction R02421.
3) Amylose <=> Starch (R02110, EC 2.4.1.18). Catalysed by 1,4-alpha-glucan branching enzyme: glgB (SLV14_002408).
4) Starch => Maltodextrin. Starch + n H2O <=> (n+1) Maltodextrin (R11261, EC 3.2.1.68). Catalysed by isoamylase: glgX (SLV14_001845), glgX (SLV14_002397).
5) Maltodextrin <=> 1-alpha-D-[(1->4)-alpha-D-Glucosyl](n-1)-alpha-D-glucopyranoside (R01824, EC 5.4.99.15). Catalysed by (1->4)-alpha-D-glucan 1-alpha-D-glucosylmutase: treY (SLV14_001847).
6) 1-alpha-D-[(1->4)-alpha-D-Glucosyl](n-1)-alpha-D-glucopyranoside => alpha,alpha-Trehalose. 1-alpha-D-[(1->4)-alpha-D-Glucosyl](n-1)-alpha-D-glucopyranoside + H2O <=> alpha,alpha-Trehalose + Maltodextrin (R11256, EC 3.2.1.141). Catalysed by maltooligosyltrehalose trehalohydrolase: treZ (SLV14_001852).

Further reactions
* D-Glucose 1-phosphate => UDP-glucose. UTP + D-Glucose 1-phosphate <=> Diphosphate + UDP-glucose (R00289, EC 2.7.7.9). Catalysed by UTP--glucose-1-phosphate uridylyltransferase: galU (SLV14_004744).
* Starch => D-Glucose 1-phosphate. Starch + Orthophosphate <=> Amylose + D-Glucose 1-phosphate (R02111, EC 2.4.1.1). Catalysed by 4-alpha-glucanotransferase: malQ (SLV14_005263); pullulanase: pulA (SLV14_005698).
* D-Glucose => D-Glucose 6-phosphate. ATP + D-Glucose <=> ADP + D-Glucose 6-phosphate (R00299, EC 2.7.1.2). Catalysed by glucokinase: SLV14_006654.
* D-Glucose 6-phosphate <=> D-Fructose 6-phosphate (R00771, EC 5.3.1.9). Catalysed by glucose-6-phosphate isomerase: pgi (SLV14_005993).
* alpha,alpha'-Trehalose 6-phosphate => alpha,alpha-Trehalose. alpha,alpha'-Trehalose 6-phosphate + H2O <=> alpha,alpha-Trehalose + Orthophosphate (R02778, EC 3.1.3.12). Catalysed by trehalose 6-phosphate phosphatase: otsB (SLV14_003205).
* alpha,alpha-Trehalose => alpha,alpha'-Trehalose 6-phosphate. alpha,alpha-Trehalose + Protein N(pi)-phospho-L-histidine <=> alpha,alpha'-Trehalose 6-phosphate + Protein histidine (R02780, EC 2.7.1.201). Catalysed by sugar PTS system EIIA component: SLV14_006858.
* 6-Phospho-beta-D-glucosyl-(1,4)-D-glucose => D-Glucose 6-phosphate + D-Glucose. 6-Phospho-beta-D-glucosyl-(1,4)-D-glucose + H2O <=> D-Glucose + D-Glucose 6-phosphate (R00839, EC 3.2.1.86). Catalysed by 6-phospho-beta-glucosidase: SLV14_005367.
* Cellulose => Cellodextrin. Cellulose + H2O <=> Cellulose + Cellodextrin (R11307, EC 3.2.1.4). Catalysed by endoglucanase: SLV14_005108.
* Cellodextrin <=> Cellobiose (R11308, EC 3.2.1.4). Catalysed by endoglucanase: SLV14_005108.
* Starch <=> Dextrin + Maltose (R02112, EC 3.2.1.1). Catalysed by maltose alpha-D-glucosyltransferase / alpha-amylase: treS (SLV14_002406).
* Maltose => D-Glucose. Maltose + H2O <=> 2 D-Glucose (R00028, EC 3.2.1.20). Catalysed by alpha-glucosidase: SLV14_005685, SLV14_006854, SLV14_007636.
* Maltose <=> alpha,alpha-Trehalose (R01557, EC 5.4.99.16). Catalysed by maltose alpha-D-glucosyltransferase / alpha-amylase: treS.
* Maltose => Maltose 6'-phosphate. Protein N(pi)-phospho-L-histidine + Maltose <=> Protein histidine + Maltose 6'-phosphate (R04111, EC 2.7.1.208). Catalysed by sugar PTS system EIIA component: SLV14_006858.
* Maltose => D-Glucose + Amylose. Amylose + n D-Glucose <=> n Maltose (R05196, EC 2.4.1.25). Catalysed by 4-alpha-glucanotransferase: malQ.
* Maltodextrin => Maltose. Maltodextrin + H2O <=> Maltose (R11262, EC 3.2.1.1). Catalysed by maltose alpha-D-glucosyltransferase / alpha-amylase: treS.
* Sucrose => D-Glucose + D-Fructose. Sucrose + H2O <=> D-Fructose + D-Glucose (R00801, EC 3.2.1.20). Catalysed by alpha-glucosidase: SLV14_005685, SLV14_006854, SLV14_007636.
